L-threonine degradation via oxydo-reductase pathway in Proteus columbae

Class: Amino-acid degradation. Proteins placed by automatic annotation (unreviewed entries).

Sub-pathway: glycine from L-threonine
Step 1 of 2: L-threonine 3-dehydrogenase (EC 1.1.1.103). Genes: tdh (F1325_00220, A0A6I7D609)
  L-threonine + NAD(+) = (2S)-2-amino-3-oxobutanoate + NADH + H(+) [RHEA:13161]
Step 2 of 2: glycine C-acetyltransferase (EC 2.3.1.29). Genes: kbl (F1325_00215, A0A6I7CZV6)
  glycine + acetyl-CoA = (2S)-2-amino-3-oxobutanoate + CoA [RHEA:20736]
